L-methionine biosynthesis via salvage pathway in Pseudomonas cremoricolorata

Class: Amino-acid biosynthesis. Proteins placed by automatic annotation (unreviewed entries).

Sub-pathway: L-methionine from S-methyl-5-thio-alpha-D-ribose 1-phosphate
Step 1 of 6: S-methyl-5-thioribose-1-phosphate isomerase (EC 5.3.1.23). Genes: mtnA (LK03_11875, A0A089WRZ7)
  5-(methylsulfanyl)-alpha-D-ribose 1-phosphate = 5-(methylsulfanyl)-D-ribulose 1-phosphate [RHEA:19989]
  5-deoxy-alpha-D-ribose 1-phosphate = 5-deoxy-D-ribulose 1-phosphate [RHEA:61296]
